Organism: Bipolaris sorokiniana ND90Pr. Proteins placed by automatic annotation (unreviewed entries).

Member: sphingolipid 4-desaturase (EC 1.14.19.17). Genes: COCSADRAFT_108938 (M2T1P2)
  an N-acylsphinganine + 2 Fe(II)-[cytochrome b5] + O2 + 2 H(+) = an N-acylsphing-4-enine + 2 Fe(III)-[cytochrome b5] + 2 H2O [RHEA:46544]
Other members. Genes: COCSADRAFT_175963 (M2SRK1), COCSADRAFT_288558 (M2SYD9), COCSADRAFT_35049 (M2TCK5)

Pathway: sphingolipid metabolism (lipid metabolism) in Bipolaris sorokiniana ND90Pr.
